Metabolic pathway of LDL, HDL and TG, including diseases
Sus scrofa pathway, WikiPathways WP4522
This pathway was inferred from Homo sapiens pathway WP4522.gpml (WP4522_r137763) with a 90.0% conversion rate.
Classified as: triacylglycerol metabolic pathway; familial combined hyperlipidemia; cholesterol-ester transfer protein deficiency; lipoprotein metabolic pathway; familial combined hyperlipidemia pathway; familial lipoprotein lipase deficiency; Tangier disease; familial apolipoprotein C-II deficiency; abetalipoproteinemia; altered lipoprotein metabolic pathway; autosomal recessive hypercholesterolemia; hypobetalipoproteinemia; disease pathway

This pathway shows genetic disorders related to lipoprotein metabolism. Two plasmalipoproteins, LDL and HDL, and one plasma lipid, triglyceride (TG), play an important role in this pathway. Hydrophobic lipids and fat-soluble vitamins are normally transported to the site of their uptake by transporters called lipoproteins, and any deregulation of the plasma concentrations of these proteins can cause dyslipidemias. Disorders resulting from an enzyme deficiency are highlighted in pink. More details on the composition of the various lipoproteins in this pathway are visualised in WP3601.

This pathway was inspired by Chapter 43 of the book of Blau (ISBN 3642403360 (978-3642403361)).

How the pathway is wired:
- APOC2 -> Apolipoprotein C2 deficiency (dashed line)
- Intestine -> Chylomicron (APOC2, APOB, APOE) (catalysed by MTTP; linked disease: Abetalipoproteinemia; PMID 23475612, 8939939, 26224785, 25108285, 22236406)
- Intestine -> HDL3 (APOA1, APOA2)
- Chylomicron (APOC2, APOB, APOE) => Remnant (APOB, APOE) (catalysed by LPL; linked disease: Lipoprotein lipase deficiency)
- Remnant (APOB, APOE) -> Remnant receptor [liver]
- HDL3 (APOA1, APOA2) => HDL2 (APOA1) (catalysed by LIPG; linked disease: Hepatic lipase deficiency; Rhea 38497; PMID 23066022)
- HDL2 (APOA1) => HDL3 (APOA1, APOA2) (catalysed by LCAT; linked disease: Familial LCAT deficiency (partial); Familial LCAT deficiency (complete))
- HDL2 (APOA1) => SCARB1 [liver]
- HDL2 (APOA1) => (VLDL, APOB, APOC2, APOE)
- SCARB1 [liver] => HDL3 (APOA1, APOA2)
- SCARB1 [liver] -> Scavenger receptor B1 deficiency (dashed line)
- (VLDL, APOB, APOC2, APOE) => (IDL, APOB, APOE) (catalysed by LPL)
- (IDL, APOB, APOE) => (LDL, APOB) (catalysed by LIPC; linked disease: Hepatic lipase deficiency; Rhea 12046; PMID 11717312)
- (LDL, APOB) => LDLR [liver]
- LDLR [liver] => (VLDL, APOB, APOC2, APOE) (catalysed by MTTP; linked disease: Abetalipoproteinemia; PMID 23475612, 8939939, 26224785, 25108285, 22236406)
- LDLR [liver] -> Familial hypercholesterolemia heterozygous; Familial hypercholesterolemia homozygous (dashed line)
- APOB -> Hypobetalipoproteinemia (dashed line)
- APOE -> Dysbetalipoproteinemia (dashed line)
- APOA1 -> Apolipoprotein A-1 deficiency (dashed line)
- Cholesterol [cholesterol pool] -> ([Steroid biosynthesis (general overview)], [Classical steroidogenesis (including diseases)], [Alternative steroidogenesis (including diseases)]) (dashed line; Cholesterol is the precursor for steroid hormones.)
- Cholesterol [cell] -> [Vit. D pathway] (dashed line; Cholesterol is the precursor for Vitamin D.)
- Cell => HDL3 (APOA1, APOA2) (catalysed by ABCA1; linked disease: Tangier disease)
- Cholesterol [cholesterol pool] -> ([Oxysterols], [Bile acids]) (dashed line; Cholesterol is the precursor for Oxysterols and Bile acids.)
- ([Oxysterols], [Bile acids]) stimulates [Nuclear hormone receptors (involved in sterol metabolism)] (Oxysterols and Bile acids are activators of nuclear hormone receptors, which are involved in sterol metabolism.)
- APOB binds LDLR [cell] + Cholesterol pool (Cholesterol)
- APOB -> Familial defective apolipoprotein B (dashed line)
- (APOB, APOC2, APOE) => HDL2 (APOA1) (catalysed by CETP; linked disease: Cholesteryl ester transfer protein deficiency)
- LDLRAP1 [liver] -> Autosomal recessive hypercholesterolemia (dashed line)
- LDLRAP1 [liver] stimulates LDLR [liver]
- ANXA2 -| PCSK9 (PMID 24808179)
- PCSK9 modifies APOA2 (PMID 18039658)
- PCSK9 modifies APOE (PMID 18039658)
- PCSK9 modifies VLDL (PMID 18039658)
- PCSK9 binds LDLR [liver] (PMID 17215125)
- PCSK9 -> Autosomal dominant hypercholesterolemia; PCSK9 deficiency with low LDL (dashed line)

Also drawn, without a connecting line: Cyclic fatty acids

Members (16): LPL, LDLR, SCARB1, LCAT, LDLRAP1, LIPC, LIPG, ANXA2, MTTP, APOC2, PCSK9, ABCA1, APOB, APOE, APOA1, APOA2

Compounds: Cholesterol, Cyclic fatty acids, VLDL, IDL, LDL

Linked pathways: Oxysterols; Nuclear hormone receptors (involved in sterol metabolism); Vit. D pathway; Steroid biosynthesis (general overview); Classical steroidogenesis (including diseases); Alternative steroidogenesis (including diseases); Bile acids
Diagram labels: Legend; Cholesterol is the precursor for steroid hormones.; Disease; Metabolite; Biomarker; Protein; Pathway; Conversion; Stimulation; Catalysis; Connection to disease; Endocytosis; Liver
Notes on components:
- [Oxysterols]: "Oxysterols are oxygenated derivatives of cholesterol or its sterol precursors, e.g. 7-dehydrocholesterol (7-DHC) or desmosterol" [ PubMed 27068984].
- [Oxysterols]: See https://www.wikipathways.org/index.php/Pathway:WP4346 for mouse version (Human will be created at some point).
- SCARB1: SR-B1; AKA SCARB1; Receptor for HDL, mediating selective uptake of cholesteryl ether and HDL-dependent cholesterol efflux.
- LCAT: AKA Lecithin-cholesterol acyl transferase
- LDLRAP1: AKA Low density lipoprotein receptor adapter protein 1; ARH1
- LDLRAP1: "Adapter protein (clathrin-associated sorting protein (CLASP)) required for efficient endocytosis of the LDL receptor (LDLR) in polarized cells such as hepatocytes and lymphocytes, but not in non-polarized cells (fibroblasts). May be required for LDL binding and internalization but not for receptor clustering in coated pits. May facilitate the endocytocis of LDLR and LDLR-LDL complexes from coated pits by stabilizing the interaction between the receptor and the structural components of the pits. May also be involved in the internalization of other LDLR family members." [https://www.uniprot.org/uniprot/Q5SW96]
- LIPC: HL; EC 3.1.1.3
- LIPG: HL; EC 3.1.1.3 aka LIPC
- MTTP: MTP; "Catalyzes the transport of triglyceride, cholesteryl ester, and phospholipid between phospholipid surfaces. Required for the secretion of plasma lipoproteins that contain apolipoprotein B." [https://www.uniprot.org/uniprot/P55157]
- APOC2: C-II; AKA Apolipoprotein C2; cofactor for lipoprotein lipase (LPL) enzyme.
- Remnant receptor: "The chylomicron remnant receptor accepts apoE as a ligand. Chylomicron remnants are removed from the circulation exclusively by the liver, probably because these large complexes can penetrate the unique sinusoidal vascular space. The multifunctional, α2-macroglobulin/LDL receptor-related protein (LRP) is the chylomicron remnant receptor" [https://doi.org/10.1016/B978-1-4160-6189-2.00072-X]
- APOB: "Apolipoprotein B(apo B) occurs in the plasma in 2 main isoforms, ApoB48 and ApoB100. ApoB48 is generated when a stop codon (UAA) is created by RNA editing. As a result of the RNA editing, ApoB48 and ApoB100 share a common N-terminal sequence, but ApoB48 lacks ApoB100's C-terminal LDL receptor binding region. In fact, ApoB48 is so called because it constitutes 48% of the sequence for ApoB100. ApoB 48 is a unique protein to chylomicrons from the small intestine. After most of the lipids in the chylomicron have been absorbed, ApoB48 returns to the liver as part of the chylomicron remnant, where it is endocytosed and degraded." [https://en.wikipedia.org/wiki/Apolipoprotein_B]
- APOB: Synthesized in small intestine.
- APOB: Transcript ID: ENST00000233242.4
- APOE: E; AKA APo E, a ligand for receptor mediated endocytosis.
- VLDL: Very low-density lipoprotein (VLDL) is one of the two main TG (triglyceride or triacylglycerol) carrying lipoproteins, which are spheroidal macromolecular complexes responsible for transporting lipids through plasma.
- APOB: "Apoprotein B100 (ApoB-100) is embedded in the outer phospholipid layer of LDL particles." [https://en.wikipedia.org/wiki/LDL_receptor]
- APOB: Synthesized in liver.
- APOA1: A-I; AKA Apo A-I; activator of lecithin-cholesterol acyl transferase (LCAT).
- APOA2: A-II; AKA Apolipoprotein A-II
- IDL: Itermediate-density lipoprotein (IDL), physiologically a short lived species, containd around equimolar amounts of cholesterol and Triglycerides (TG).
- LDL: Low-density lipoprotein (LDL) is one of the two main cholesterol carrying lipoproteins, which are spheroidal macromolecular complexes responsible for transporting lipids through plasma.
- MTTP: "Catalyzes the transport of triglyceride, cholesteryl ester, and phospholipid between phospholipid surfaces. Required for the secretion of plasma lipoproteins that contain apolipoprotein B." [https://www.uniprot.org/uniprot/P55157]
Literature for components:
- [Oxysterols]: PMID 27068984
- SCARB1: PMID 26965621
- LDLRAP1: PMID 15728179
- ANXA2: PMID 24808179
- PCSK9: PMID 17215125
References:
- Blau Nenad et al. (2014) Physician's Guide to the Diagnosis, Treatment, and Follow-Up of Inherited Metabolic Diseases 9783642403361. ISBN 9783642403361
- Higgins MJ et al. (1975) A new type of familial hypercholesterolaemia. Lancet. PMID 52771
- Rehberg EF et al. (1996) A novel abetalipoproteinemia genotype. Identification of a missense mutation in the 97-kDa subunit of the microsomal triglyceride transfer protein that prevents complex formation with protein disulfide isomerase. J Biol Chem. PMID 8939939
- Eichmann TO et al. (2012) Studies on the substrate and stereo/regioselectivity of adipose triglyceride lipase, hormone-sensitive lipase, and diacylglycerol-O-acyltransferases. J Biol Chem. PMID 23066022
- Zanoni P et al. (2016) Rare variant in scavenger receptor BI raises HDL cholesterol and increases risk of coronary heart disease. Science. PMID 26965621
- Lee J et al. (2014) Abetalipoproteinemia and homozygous hypobetalipoproteinemia: a framework for diagnosis and management. J Inherit Metab Dis. PMID 24288038
- Ly K et al. (2014) Annexin A2 reduces PCSK9 protein levels via a translational mechanism and interacts with the M1 and M2 domains of PCSK9. J Biol Chem. PMID 24808179
- Innerarity TL et al. (1987) Familial defective apolipoprotein B-100: low density lipoproteins with abnormal receptor binding. Proc Natl Acad Sci U S A. PMID 3477815
- Frohlich J et al. (1982) Detection of heterozygotes for familial lecithin: cholesterol acyltransferase (LCAT) deficiency. Am J Hum Genet. PMID 6805319
- Assmann G et al. (1977) The lipoprotein abnormality in Tangier disease: quantitation of A apoproteins. J Clin Invest. PMID 190272
- Berger GM (1987) An incomplete form of familial lipoprotein lipase deficiency presenting with type I hyperlipoproteinemia. Am J Clin Pathol. PMID 3630977
- Dewey FE et al. (2017) Genetic and Pharmacologic Inactivation of ANGPTL3 and Cardiovascular Disease. N Engl J Med. PMID 28538136
- Hegele RA (2009) Plasma lipoproteins: geneticinfluences and clinical implications. Nat Rev Genet. PMID 19139765
- Poirier S et al. (2008) The proprotein convertase PCSK9 induces the degradation of low density lipoprotein receptor (LDLR) and its closest family members VLDLR and ApoER2. J Biol Chem. PMID 18039658
- Mishra SK et al. (2005) Functional dissection of an AP-2 beta2 appendage-binding sequence within the autosomal recessive hypercholesterolemia protein. J Biol Chem. PMID 15728179
- Kathiresan S (2008) A PCSK9 missense variant associated with a reduced risk of early-onset myocardial infarction. N Engl J Med. PMID 18499582
- Brunham LR et al. (2011) Novel mutations in scavenger receptor BI associated with high HDL cholesterol in humans. Clin Genet. PMID 21480869
- Brousseau ME et al. (2004) Effects of an inhibitor of cholesteryl ester transfer protein on HDL cholesterol. N Engl J Med. PMID 15071125
- Abifadel M et al. (2003) Mutations in PCSK9 cause autosomal dominant hypercholesterolemia. Nat Genet. PMID 12730697
- Glueck CJ et al. (1975) Familial hyperalphalipoproteinemia. Arch Intern Med. PMID 168823
- Al-Kateb H et al. (2002) Mutation in the ARH gene and a chromosome 13q locus influence cholesterol levels in a new form of digenic-recessive familial hypercholesterolemia. Circ Res. PMID 12016260
- Baggio G et al. (1986) Apolipoprotein C-II deficiency syndrome. Clinical features, lipoprotein characterization, lipase activity, and correction of hypertriglyceridemia after apolipoprotein C-II administration in two affected patients. J Clin Invest. PMID 3944267
- Khatun I et al. (2013) Loss of both phospholipid and triglyceride transfer activities of microsomal triglyceride transfer protein in abetalipoproteinemia. J Lipid Res. PMID 23475612
- Albers JJ et al. (1981) Familial lecithin-cholesterol acyltransferase: identification of heterozygotes with half-normal enzyme activity and mass. Hum Genet. PMID 7327552
- Brunzell JD et al. (1983) Plasma lipoproteins in familial combined hyperlipidemia and monogenic familial hypertriglyceridemia. J Lipid Res. PMID 6403642
- Assmann G et al. (1977) Isolation and characterization of an abnormal high density lipoprotein in Tangier Diesase. J Clin Invest. PMID 194920
- Miller SA et al. (2014) Novel missense MTTP gene mutations causing abetalipoproteinemia. Biochim Biophys Acta. PMID 25108285
- Auwerx JH et al. (1989) Defective enzyme protein in lipoprotein lipase deficiency. Eur J Clin Invest. PMID 2511019
- Anchors JM et al. (1986) ApoE deficiency: markedly decreased levels of cellular ApoE mRNA. Biochem Biophys Res Commun. PMID 3004475
- Haemmerle G et al. (2002) Hormone-sensitive lipase deficiency in mice causes diglyceride accumulation in adipose tissue, muscle, and testis. J Biol Chem. PMID 11717312
- Di Filippo M et al. (2012) Molecular and functional analysis of two new MTTP gene mutations in an atypical case of abetalipoproteinemia. J Lipid Res. PMID 22236406
- Griffiths WJ et al. (2016) Current trends in oxysterol research. Biochem Soc Trans. PMID 27068984
- Ajees AA et al. (2006) Crystal structure of human apolipoprotein A-I: insights into its protective effect against cardiovascular diseases. Proc Natl Acad Sci U S A. PMID 16452169
- Horton JD et al. (2007) Molecular biology of PCSK9: its role in LDL metabolism. Trends Biochem Sci. PMID 17215125
- Carlson LA et al. (1985) Evidence for deficiency of high density lipoprotein lecithin: cholesterol acyltransferase activity (alpha-LCAT) in fish eye disease. Acta Med Scand. PMID 4061122
- Allen JM et al. (1980) Cadiovascular complications of homozygous familial hypercholesterolaemia. Br Heart J. PMID 7426196
- Breckenridge WC et al. (1982) Lipoprotein abnormalities associated with a familial deficiency of hepatic lipase. Atherosclerosis. PMID 6961921
- Walsh MT et al. (2015) Novel Abetalipoproteinemia Missense Mutation Highlights the Importance of the N-Terminal β-Barrel in Microsomal Triglyceride Transfer Protein Function. Circ Cardiovasc Genet. PMID 26224785